MapMan bin: Cytoskeleton organisation > microfilament network > actin-membrane compartment interaction
Species: Lactuca sativa
Database: MapMan bin assignment (PLAZA 5.0)
Identifier: 20.2.5
Parent bin: Cytoskeleton organisation > microfilament network
Child terms with annotated genes: Cytoskeleton organisation > microfilament network > actin-membrane compartment interaction > NET-type actin-membrane nexus protein families (8)

Cytoskeleton organisation > microfilament network > actin-membrane compartment interaction > NET-type actin-membrane nexus protein families (8):
Lsat_1_v5_gn_5_175081, Lsat_1_v5_gn_2_70341, Lsat_1_v5_gn_5_185981, Lsat_1_v5_gn_9_13680, Lsat_1_v5_gn_7_67960, Lsat_1_v5_gn_4_143380, Lsat_1_v5_gn_2_126640, Lsat_1_v5_gn_5_188841
